MapMan bin: Cytoskeleton organisation > microtubular network > microtubule dynamics > cortical microtubule organisation > regulatory protein (IPGA)
Species: Helianthus annuus
Database: MapMan bin assignment (PLAZA 5.0)
Identifier: 20.1.5.4.3
Parent bin: Cytoskeleton organisation > microtubular network > microtubule dynamics > cortical microtubule organisation

Genes assigned to this bin (2):
- HanXRQChr07g0186921
- HanXRQChr15g0490581
